EMBL GEMs Pararhodospirillum photometricum DSM 122: Aromatic Compound degradation
Organism: Pararhodospirillum photometricum DSM 122
4 reactions and 1 gene.
The model file names no subsystems; reactions are grouped by the subsystem or pathway that their identifiers have in BiGG, VMH, KEGG or MetaCyc, so a group may be only a fragment of its pathway.

1. Benzoate CoA ligase (BCOALIG), EC 6.2.1.25
   ATP + CoA + 4 H+ + Benzoate → AMP + Diphosphate + Benzoyl-CoA  (cytosol)
   Genes: WP_014414399.1

2. Benzoylsuccinyl-CoA thiolase (BSCT)
   CoA + 4 H+ + O-Succinylbenzoyl-CoA ⇌ Succinyl-CoA + Benzoyl-CoA  (cytosol)

3. Succinyl:4-hydroxybenzoate CoA transferase (SUCBZT2)
   4-Hydroxybenzoate + Succinyl-CoA ⇌ Succinate + 4 hydroxybenoyl CoA  (cytosol)

4. 4-hydroxybenzoate--coenzyme A ligase (BCOALIG2), EC 6.2.1.27
   4-Hydroxybenzoate + ATP + CoA → AMP + Diphosphate + 4 hydroxybenoyl CoA  (cytosol)
   Genes: WP_014414399.1